Organism: Zopfia rhizophila CBS 207.26. Proteins placed by automatic annotation (unreviewed entries).

Sub-pathway: L-homocysteine from S-adenosyl-L-homocysteine
Step 1 of 1: adenosylhomocysteinase (EC 3.13.2.1). Genes: K469DRAFT_625575 (A0A6A6EGM2)
  S-adenosyl-L-homocysteine + H2O = L-homocysteine + adenosine [RHEA:21708]

Pathway: L-homocysteine biosynthesis (amino-acid biosynthesis) in Zopfia rhizophila CBS 207.26.
